Pathway: D-Amino acid metabolism - Dickeya fangzhongdai DSM 101947
KEGG pathway dfn00470
Organism: Dickeya fangzhongdai DSM 101947 (Prokaryotes > Bacteria > Enterobacteria > Dickeya)
Genes are placed on KEGG's reference pathway by orthology. The organism may not use every step.
Class: Metabolism > Metabolism of other amino acids

Reactions:
D-Ornithine <=> 5-Amino-2-oxopentanoic acid. D-Ornithine + 2-Oxo acid <=> 5-Amino-2-oxopentanoic acid + D-Amino acid (R02459, EC 2.6.1.21). Catalysed by D-alanine transaminase: CVE23_07620, CVE23_15250.
D-Arginine <=> 5-Guanidino-2-oxopentanoate. D-Arginine + 2-Oxo acid <=> 5-Guanidino-2-oxopentanoate + D-Amino acid (R02924, EC 2.6.1.21). Catalysed by D-alanine transaminase: CVE23_07620, CVE23_15250.
L-Arginine <=> D-Arginine (R00567, EC 5.1.1.10). Catalysed by amino-acid racemase: CVE23_06505.
L-Alanine <=> D-Alanine (R00401, EC 5.1.1.1). Catalysed by alanine racemase: alr (CVE23_18250).
D-Alanine <=> Pyruvate. D-Alanine + 2-Oxoglutarate <=> Pyruvate + D-Glutamate (R01148, EC 2.6.1.21). Catalysed by D-alanine transaminase: CVE23_07620, CVE23_15250.
D-Alanine => D-Alanyl-D-alanine. ATP + 2 D-Alanine <=> ADP + Orthophosphate + D-Alanyl-D-alanine (R01150, EC 6.3.2.4). Catalysed by D-alanine-D-alanine ligase: CVE23_04180.
D-Alanine <=> Pyruvate. D-Amino acid + Pyruvate <=> 2-Oxo acid + D-Alanine (R01344, EC 2.6.1.21). Catalysed by D-alanine transaminase: CVE23_07620, CVE23_15250.
D-Alanine => O-D-Alanyl-poly(ribitol phosphate). ATP + D-Alanine + Poly(ribitol phosphate) <=> AMP + Diphosphate + O-D-Alanyl-poly(ribitol phosphate) (R02718, EC 6.1.1.13). Catalysed by D-alanine--poly(phosphoribitol) ligase subunit 1: CVE23_00565, CVE23_00570, CVE23_17240; D-alanine--poly(phosphoribitol) ligase subunit 2: CVE23_17235.
L-Aspartate <=> D-Aspartate (R00491, EC 5.1.1.13). Catalysed by aspartate racemase: CVE23_08065, CVE23_08240, CVE23_13330.
L-Glutamine <=> D-Glutamine (R00579, EC 5.1.1.10). Catalysed by amino-acid racemase: CVE23_06505.
D-Glutamate => UDP-N-acetylmuramoyl-L-alanyl-D-glutamate. ATP + UDP-N-acetylmuramoyl-L-alanine + D-Glutamate <=> ADP + Orthophosphate + UDP-N-acetylmuramoyl-L-alanyl-D-glutamate (R02783, EC 6.3.2.9). Catalysed by UDP-N-acetylmuramoylalanine--D-glutamate ligase: CVE23_18865.
D-Glutamate => N-Acetyl-D-glutamate. D-Glutamate + Acetyl-CoA <=> N-Acetyl-D-glutamate + CoA (R13096, EC 2.3.1.-). Catalysed by D-glutamate N-acetyltransferase: CVE23_00760, CVE23_07630.
N-Acetyl-D-glutamate <=> N-Acetyl-L-glutamate (R13097, EC 5.1.1.25). Catalysed by L-Ala-D/L-Glu epimerase / N-acetyl-D-glutamate racemase: CVE23_00755, CVE23_07625.
L-Glutamate <=> D-Glutamate (R00260, EC 5.1.1.3). Catalysed by glutamate racemase: CVE23_21190.
L-Serine <=> D-Serine (R00589, EC 5.1.1.10). Catalysed by amino-acid racemase: CVE23_06505.
D-Serine <=> Pyruvate. D-Serine <=> Pyruvate + Ammonia (R00221, EC 4.3.1.18). Catalysed by D-serine dehydratase: CVE23_21960.
L-Ornithine <=> D-Ornithine (R00672, EC 5.1.1.10). Catalysed by amino-acid racemase: CVE23_06505.
D-Phenylalanine => Phenylpyruvate. D-Phenylalanine + H2O + Quinone <=> Phenylpyruvate + Ammonia + Hydroquinone (R01374, EC 1.4.5.1). Catalysed by D-amino-acid dehydrogenase: CVE23_11750.
D-Phenylalanine <=> Phenylpyruvate. D-Phenylalanine + 2-Oxoglutarate <=> Phenylpyruvate + D-Glutamate (R01582, EC 2.6.1.21). Catalysed by D-alanine transaminase: CVE23_07620, CVE23_15250.
L-Cysteine <=> D-Cysteine (R00903, EC 5.1.1.10). Catalysed by amino-acid racemase: CVE23_06505.
LL-2,6-Diaminoheptanedioate <=> meso-2,6-Diaminoheptanedioate (R02735, EC 5.1.1.7). Catalysed by diaminopimelate epimerase: CVE23_20875.
meso-2,6-Diaminoheptanedioate => L-Lysine. meso-2,6-Diaminoheptanedioate <=> L-Lysine + CO2 (R00451, EC 4.1.1.20). Catalysed by diaminopimelate decarboxylase: lysA (CVE23_00590), CVE23_18170.
L-Lysine <=> D-Lysine (R00460, EC 5.1.1.10). Catalysed by amino-acid racemase: CVE23_06505.
D-Lysine => 6-Amino-2-oxohexanoate. D-Lysine + 2-Oxo acid <=> 6-Amino-2-oxohexanoate + D-Amino acid (R02851, EC 2.6.1.21). Catalysed by D-alanine transaminase: CVE23_07620, CVE23_15250.

Compounds on the reference map, across all species:
Pyruvate; L-Glutamate; 2-Oxoglutarate; Oxaloacetate; Glycine; L-Alanine; L-Lysine; L-Aspartate; L-Arginine; L-Glutamine; L-Serine; L-Methionine; L-Ornithine; L-Phenylalanine; Acetaldehyde; L-Cysteine; D-Alanine; Putrescine; L-Histidine; L-Proline; Phenylpyruvate; L-Threonine; D-Glutamate; D-Aspartate; 5-Aminopentanoate; 2,5-Dioxopentanoate; D-Ornithine; N-Acetyl-L-glutamate; LL-2,6-Diaminoheptanedioate; meso-2,6-Diaminoheptanedioate; UDP-N-acetylmuramoyl-L-alanyl-D-glutamate; D-Lysine; D-Serine; D-Proline; D-Arginine; D-Cysteine; D-Glutamine; D-Threonine; D-Methionine; D-Alanyl-D-alanine; 5-Amino-2-oxopentanoic acid; Hydroxyproline; 4-Methylthio-2-oxobutanoic acid; Bacitracin; Cadaverine; D-Lombricine; 5-Oxo-D-proline; D-Phenylalanine; N-Phospho-D-lombricine; 6-Amino-2-oxohexanoate; 2-Amino-4-oxopentanoic acid; cis-4-Hydroxy-D-proline; 1-Pyrroline-2-carboxylate; 5-Guanidino-2-oxopentanoate; 5-D-Glutamyl-D-glutamyl-peptide; (2R,4S)-2,4-Diaminopentanoate; O-D-Alanyl-poly(ribitol phosphate); 1-Pyrroline-4-hydroxy-2-carboxylate; D-Alanyl-alanyl-poly(glycerolphosphate); (2R,5S)-2,5-Diaminohexanoate; N-Acetyl-D-phenylalanine; 2-Amino-5-oxohexanoate; Linatine; 2-Oxo-4-hydroxy-5-aminovalerate; Pyrrole-2-carboxylate; D-Histidine; Staphylopine; (2S)-2-Amino-4-{[(1R)-1-carboxy-2-(1H-imidazol-4-yl)ethyl]amino}butanoate; N-Acetyl-D-glutamate

Related pathways:
Glycolysis / Gluconeogenesis; Citrate cycle (TCA cycle); Alanine, aspartate and glutamate metabolism; Glycine, serine and threonine metabolism; Cysteine and methionine metabolism; Lysine biosynthesis; Lysine degradation; Arginine and proline metabolism; Histidine metabolism; Phenylalanine metabolism; Peptidoglycan biosynthesis; Pyruvate metabolism
